Organism: Enterococcus gallinarum. Proteins placed by automatic annotation (unreviewed entries).

Sub-pathway: L-leucine from 3-methyl-2-oxobutanoate
Step 1 of 4: 2-isopropylmalate synthase (EC 2.3.3.13). Genes: leuA (NCTC12360_00147, A0A376GUR5)
  3-methyl-2-oxobutanoate + acetyl-CoA + H2O = (2S)-2-isopropylmalate + CoA + H(+) [RHEA:21524]
Step 2 of 4: 3-isopropylmalate dehydratase (EC 4.2.1.33). Genes: leuD (NCTC12360_00150, A0A376GUL7), leuC (NCTC12360_00149, A0A376GYV3)
  (2R,3S)-3-isopropylmalate = (2S)-2-isopropylmalate [RHEA:32287]
Step 3 of 4: 3-isopropylmalate dehydrogenase (EC 1.1.1.85). Genes: leuB (NCTC12360_00148, A0A376GXU4)
  (2R,3S)-3-isopropylmalate + NAD(+) = 4-methyl-2-oxopentanoate + CO2 + NADH [RHEA:32271]
Step 4 of 4: branched-chain-amino-acid transaminase (EC 2.6.1.42). Genes: ilvE (NCTC12360_01140, A0A376GXD9)
  L-isoleucine + 2-oxoglutarate = (S)-3-methyl-2-oxopentanoate + L-glutamate [RHEA:24801]
  L-leucine + 2-oxoglutarate = 4-methyl-2-oxopentanoate + L-glutamate [RHEA:18321]
  L-valine + 2-oxoglutarate = 3-methyl-2-oxobutanoate + L-glutamate [RHEA:24813]

Pathway: L-leucine biosynthesis (amino-acid biosynthesis) in Enterococcus gallinarum.
